Proline degradation in Cryobacterium arcticum PAMC 27867

Genome GCF_001679725.1 (Actinomycetota); 2 of 2 orthologous groups present.

- AdhE, Succinate-semialdehyde dehydrogenase (COG1012; EC 1.2.1.16): PA27867_RS00765 (WP_066591815.1, 1208 aa), PA27867_RS01265 (WP_066592114.1, 1158 aa), PA27867_RS02720 (WP_066592853.1, 493 aa), PA27867_RS04580 (WP_157109122.1, 917 aa), PA27867_RS05200 (WP_084020716.1, 516 aa), PA27867_RS09370 (WP_066595672.1, 507 aa), PA27867_RS16540 (WP_066598178.1, 499 aa), PA27867_RS17085 (WP_066598266.1, 459 aa), PA27867_RS17470 (WP_066598331.1, 480 aa)
- PutA, Proline dehydrogenase (COG0506; EC 1.5.5.2): PA27867_RS00765 (WP_066591815.1, 1208 aa), PA27867_RS01265 (WP_066592114.1, 1158 aa)
